Organism: Viridothelium virens. Proteins placed by automatic annotation (unreviewed entries).

Member: deoxyhypusine monooxygenase (EC 1.14.99.29). Genes: LIA1 (EV356DRAFT_509415, A0A6A6GWN3)
  [eIF5A protein]-deoxyhypusine + AH2 + O2 = [eIF5A protein]-hypusine + A + H2O [RHEA:14101]

Pathway: eIF5A hypusination (protein modification) in Viridothelium virens.
